Organism: Streptomyces echinatus. Proteins placed by automatic annotation (unreviewed entries).

Sub-pathway: acetyl-CoA from acetate
Step 1 of 2: acetate kinase (EC 2.7.2.1). Genes: ackA (FHS34_004894, A0A7W9PWT5)
  acetate + ATP = acetyl phosphate + ADP [RHEA:11352]
Step 2 of 2: phosphate acetyltransferase (EC 2.3.1.8). Genes: FHS34_004895 (A0A7W9PWU7)
  acetyl-CoA + phosphate = acetyl phosphate + CoA [RHEA:19521]

Pathway: acetyl-CoA biosynthesis (metabolic intermediate biosynthesis) in Streptomyces echinatus.
